495347 targets
Arabidopsis lyrata, PlantRegMap

Method: promoter motif matches that lie in conserved elements or pass the FunTFBS conservation filter

Targets with a functional binding site (FunTFBS) (72):
314227, 317188, 326692, 330245, 330249, 346095, 349536, 349537, 354732, 470256, 471117, 471118, 471708, 472929, 472987, 475185, 477207, 477449, 477828, 477856, 480589, 480614, 480767, 481047, 481239,
481819, 482282, 484672, 485538, 485842, 486008, 486227, 486314, 486596, 486685, 487314, 487509, 489268, 491262, 491447, 491701, 492421, 493988, 494432, 495421, 496608, 890225, 891936, 901342, 907024,
908725, 910662, 910787, 915958, 916815, 918948, 918952, 920634, 921680, 922992, 934108, 934717, 937617, 938046, 938779, 940152, 940223, 941077, 941557, 941935, 945453, 946589

Targets with a motif in a conserved element (174):
313733, 315955, 316317, 317360, 318077, 319771, 321151, 322350, 323231, 323445, 323917, 327396, 327595, 328652, 332471, 332687, 344930, 347467, 348240, 348439, 358443, 358961, 470282, 470787, 471034,
471036, 471812, 472048, 472165, 472211, 472490, 472619, 472931, 473144, 473609, 474180, 474427, 474912, 475192, 475340, 475557, 475609, 476353, 476537, 476564, 476615, 477017, 477046, 477170, 477206,
477320, 477332, 478175, 478259, 478694, 478964, 479532, 479716, 479942, 480667, 480670, 480768, 480948, 481192, 481272, 481690, 481693, 482737, 482991, 483291, 483491, 483673, 483854, 484193, 484289,
484402, 484476, 484948, 485045, 485583, 485612, 485913, 486026, 486082, 486507, 486550, 487008, 487324, 487385, 487877, 488227, 488633, 488863, 488996, 489265, 489351, 489834, 490316, 490649, 490819,
490823, 490986, 491252, 491722, 492046, 492509, 492716, 492876, 493227, 493251, 493556, 493564, 493877, 494159, 494417, 495371, 496085, 496321, 497309, 497327, 888084, 889972, 890115, 890208, 892043,
892302, 896317, 897454, 899703, 899741, 900975, 902768, 905222, 907482, 907863, 914165, 915685, 916522, 921440, 921640, 923732, 925557, 925998, 926124, 926523, 926743, 927565, 927573, 929021, 929600,
929751, 929753, 930044, 931005, 933458, 934014, 934773, 934869, 935653, 935749, 937942, 938059, 939889, 939938, 940090, 940723, 941048, 941859, 946947, 947602, 947621, 950749, 951478, 951906
